DTDP-L-rhamnose biosynthesis in Subsaximicrobium wynnwilliamsii

Class: Carbohydrate biosynthesis. Proteins placed by automatic annotation (unreviewed entries).

Member: dTDP-4-dehydrorhamnose 3,5-epimerase (EC 5.1.3.13). Genes: rfbC (ESY86_07985, A0A5C6ZK57)
  dTDP-4-dehydro-6-deoxy-alpha-D-glucose = dTDP-4-dehydro-beta-L-rhamnose [RHEA:16969]
Member: dTDP-4-dehydrorhamnose reductase (EC 1.1.1.133). Genes: rfbD (ESY86_07980, A0A5C6ZIK4), ESY86_03870 (A0A5C6ZND8)
  dTDP-beta-L-rhamnose + NADP(+) = dTDP-4-dehydro-beta-L-rhamnose + NADPH + H(+) [RHEA:21796]
